A KEGG organism pathway
Organism: Campylobacter bilis (Prokaryotes > Bacteria > Campylobacterota > Campylobacter)
Derived from the reference map by orthology, which does not show that the pathway is active here.
Only part of this genome's gene assignments is listed here.

[Reaction sequence 1]
1) Acetyl-CoA <=> Acetyl phosphate. Acetyl-CoA + Orthophosphate <=> CoA + Acetyl phosphate (R00230, EC 2.3.1.8). Catalysed by phosphate acetyltransferase: pta (ACEN41_02935).
2) Acetyl phosphate <=> Acetate. ATP + Acetate <=> ADP + Acetyl phosphate (R00315, EC 2.7.2.1). Catalysed by acetate kinase: ACEN41_02940.

This pathway is Taurine and hypotaurine metabolism - Campylobacter bilis.
KEGG pathway cbii00430
Class: Metabolism > Metabolism of other amino acids

[Modules complete in this genome]
- Phosphate acetyltransferase-acetate kinase pathway, acetyl-CoA => acetate (M00579)
